CMP-3-deoxy-D-manno-octulosonate biosynthesis in Marinobacter pelagius

Class: Nucleotide-sugar biosynthesis. Proteins placed by automatic annotation (unreviewed entries).

Sub-pathway: CMP-3-deoxy-D-manno-octulosonate from 3-deoxy-D-manno-octulosonate and CTP
Step 1 of 1: 3-deoxy-manno-octulosonate cytidylyltransferase (EC 2.7.7.38). Genes: kdsB (SAMN04487961_1084, A0A1I4TBR0)
  3-deoxy-alpha-D-manno-oct-2-ulosonate + CTP = CMP-3-deoxy-beta-D-manno-octulosonate + diphosphate [RHEA:23448]
